Lipopolysaccharide biosynthesis in Pyrinomonas methylaliphatogenes

Class: Bacterial outer membrane biogenesis. Proteins placed by automatic annotation (unreviewed entries).

Member: 3-deoxy-8-phosphooctulonate synthase (EC 2.5.1.55). Genes: kdsA (PYK22_00222, A0A0B6WVS4)
  D-arabinose 5-phosphate + phosphoenolpyruvate + H2O = 3-deoxy-alpha-D-manno-2-octulosonate-8-phosphate + phosphate [RHEA:14053]
